NAD Metabolism in Pseudohaliea rubra DSM 19751
Subsystem of EMBL GEMs Pseudohaliea rubra DSM 19751, a genome-scale metabolic model of Pseudohaliea rubra DSM 19751. It holds 4 reactions and 3 genes.
The model file names no subsystems; reactions are grouped by the subsystem or pathway that their identifiers have in BiGG, VMH, KEGG or MetaCyc, so a group may be only a fragment of its pathway.

reaction | equation | compartment | EC | gene rule | PMID
NADS2: Nicotinate-mononucleotide adenylyltransferase | ATP + Deamino-NAD+ + L-Glutamine + H2O -> AMP + L-Glutamate + H+ + NAD+ + Diphosphate | cytosol | 6.3.5.1 | WP_035517061.1 | -
NMNHYD: Nicotinamide ribonucleotide phosphohydrolase | H2O + NMN -> Phosphate + N Ribosylnicotinamide C11H15N2O5 | cytosol | 3.1.3.5 | WP_035513353.1 or WP_035513435.1 | -
NP1: Nucleotide phosphatase | H+ + Nicotinate + Alpha-D-Ribose 1-phosphate -> Phosphate + Nicotinate D-ribonucleoside | cytosol | 2.4.2.1 | - | -
NICRNS: Nicotinate D-ribonucleotide synthase (ATP) | ATP + Nicotinate D-ribonucleoside -> ADP + H+ + Nicotinate D-ribonucleotide | cytosol | 2.7.1.173 | WP_035513353.1 or WP_035513435.1 | -